Maco1
Organism: Mus musculus (translated from human by orthology)
Identifier: Q7TQE6
Protein name: Macoilin

Regulation collected from pathway and interaction resources:
- Binding partners, no direction known: Smad9 [HPRD, SPIKE; PMID 15231748]